# Cellular respiration > oxidative phosphorylation > ATP synthase complex > membrane MF0 subcomplex > subunit d

Organism: Setaria italica
Source: MapMan bin assignment (PLAZA 5.0)

Genes assigned to this bin (2):
- Seita.2G123100
- Seita.6G184900

Identifier: 2.4.6.1.4
Parent bin: Cellular respiration > oxidative phosphorylation > ATP synthase complex > membrane MF0 subcomplex
